MapMan bin: Nucleotide metabolism > pyrimidines > salvage pathway > uridine/cytidine kinase (UCK)
Species: Solanum lycopersicum
Database: MapMan bin assignment (MapMan store resource 539)
Identifier: 6.2.2.1
Parent bin: Nucleotide metabolism > pyrimidines > salvage pathway

Genes assigned to this bin (4):
LOC101244205, LOC101245556, LOC101251357, LOC101253028
